KLHL42: predicted functional interactions
Reactome functional interaction network. Organism: Homo sapiens.

- KLHL42 has a predicted functional interaction (classifier score) with KLHL13 (0.89), KLHL9 (0.91).